RNA processing > organelle machinery > pre-mRNA splicing > plastidial RNA splicing > group-II intron splicing > basal splicing factor (WTF1)
Triticum turgidum, MapMan bin assignment (PLAZA 5.0)

Identifier: 16.11.4.1.1.4
Parent bin: RNA processing > organelle machinery > pre-mRNA splicing > plastidial RNA splicing > group-II intron splicing

Genes assigned to this bin (2):
- TRITD1Av1G207270
- TRITD1Bv1G216860
